N-acetylneuraminate degradation in Bhargavaea ginsengi

Class: Amino-sugar metabolism. Proteins placed by automatic annotation (unreviewed entries).

Sub-pathway: D-fructose 6-phosphate from N-acetylneuraminate
Step 1 of 5: N-acetylneuraminate lyase (EC 4.1.3.3). Genes: nanA (SAMN04488127_0584, A0A1H6TZV9)
  aceneuramate = aldehydo-N-acetyl-D-mannosamine + pyruvate [RHEA:23296]
Step 3 of 5: N-acylglucosamine-6-phosphate 2-epimerase (EC 5.1.3.9). Genes: nanE (SAMN04488127_0585, A0A1H6TUP1)
  an N-acyl-D-glucosamine 6-phosphate = an N-acyl-D-mannosamine 6-phosphate [RHEA:23932]
